L-proline biosynthesis in Plasmodiophora brassicae

Class: Amino-acid biosynthesis. Proteins placed by automatic annotation (unreviewed entries).

Sub-pathway: L-glutamate 5-semialdehyde from L-glutamate
Step 2 of 2: glutamate-5-semialdehyde dehydrogenase (EC 1.2.1.41); glutamate 5-kinase (EC 2.7.2.11). Genes: PBRA_004968 (A0A0G4IMH3)
  L-glutamate 5-semialdehyde + phosphate + NADP(+) = L-glutamyl 5-phosphate + NADPH + H(+) [RHEA:19541]
  L-glutamate + ATP = L-glutamyl 5-phosphate + ADP [RHEA:14877]

Sub-pathway: L-glutamate 5-semialdehyde from L-ornithine
Step 1 of 1: ornithine aminotransferase (EC 2.6.1.13). Genes: PBRA_005740 (A0A0G4IPP3)
  a 2-oxocarboxylate + L-ornithine = L-glutamate 5-semialdehyde + an L-alpha-amino acid [RHEA:13877]
  L-ornithine + 2-oxoglutarate = L-glutamate 5-semialdehyde + L-glutamate [RHEA:25160]
